Gluconeogenesis in Micavibrio aeruginosavorus ARL-13

Genome GCF_000226315.1 (Bdellovibrionota); 2 of 6 orthologous groups present.

- PpsA, Phosphoenolpyruvate synthase/pyruvate phosphate dikinase (COG0574; EC 2.7.9.1;EC 2.7.9.2): MICA_RS03610 (WP_014102334.1, 898 aa), MICA_RS04755 (WP_014102565.1, 777 aa)
- SuhB, Archaeal fructose-1,6-bisphosphatase (COG0483; EC 3.1.3.11): MICA_RS05650 (WP_014102749.1, 267 aa), MICA_RS06015 (WP_014102820.1, 281 aa)
Not found in this genome: PckA (COG1866), PckG (COG1274), Fbp (COG0158), FbpC (COG3855)
